Organism: Paraphotobacterium marinum NSCS20N07D, genome GCF_002216855.1 (Gammaproteobacteria); 14 of 20 orthologous groups of one pathway present.

- PurF, Glutamine phosphoribosylpyrophosphate amidotransferase (COG0034; EC 2.4.2.14): CF386_RS00870 (WP_089072647.1, 505 aa)
- PurD, Phosphoribosylamine-glycine ligase (COG0151; EC 6.3.4.13): CF386_RS03960 (WP_089073146.1, 426 aa)
- PurN, Folate-dependent phosphoribosylglycinamide formyltransferase (COG0299; EC 2.1.2.2): CF386_RS01240 (WP_089072706.1, 222 aa)
- PurT, Formate-dependent phosphoribosylglycinamide formyltransferase (COG0027; EC 2.1.2.-): CF386_RS08435 (WP_089073995.1, 394 aa)
- PurL1, Phosphoribosylformylglycinamidine (FGAM) synthase, synthetase domain (COG0046; EC 6.3.5.3): CF386_RS05270 (WP_089073364.1, 1297 aa)
- PurL2, Phosphoribosylformylglycinamidine (FGAM) synthase, glutamine amidotransferase domain (COG0047; EC 6.3.5.3): CF386_RS05270 (WP_089073364.1, 1297 aa)
- PurM, Phosphoribosylaminoimidazole (AIR) synthetase (COG0150; EC 6.3.3.1): CF386_RS01235 (WP_089073736.1, 339 aa)
- PurE, Phosphoribosylcarboxyaminoimidazole (NCAIR) mutase (COG0041; EC 5.4.99.18): CF386_RS03115 (WP_089073005.1, 166 aa)
- PurB, Adenylosuccinate lyase (COG0015; EC 4.3.2.2): CF386_RS00615 (WP_089072604.1, 456 aa)
- PurH, Phosphoribosylaminoimidazolecarboxamide formyltransferase (AICAR transformylase) (COG0138; EC 2.1.2.3): CF386_RS03965 (WP_089073147.1, 529 aa)
- PurA, Adenylosuccinate synthase (COG0104; EC 6.3.4.4): CF386_RS04120 (WP_089073755.1, 432 aa)
- GuaB, IMP dehydrogenase/GMP reductase (COG0516; EC 1.1.1.205): CF386_RS05255 (WP_089073361.1, 486 aa), CF386_RS12465 (WP_089074753.1, 347 aa)
- GuaA1, GMP synthase, glutamine amidotransferase domain (COG0518; EC 6.3.5.2): CF386_RS05260 (WP_089073362.1, 528 aa)
- GuaA2, GMP synthase, PP-ATPase domain/subunit (COG0519; EC 6.3.5.2): CF386_RS05260 (WP_089073362.1, 528 aa)
Not found in this genome: PurU (COG0788), PurS (COG1828), PurK (COG0026), PurC (COG0152), PurP (COG1759), PurO (COG3363)

Pathway or system: Purine biosynthesis.
